S-adenosyl-L-methionine biosynthesis in Hanseniaspora guilliermondii

Class: Amino-acid biosynthesis. Proteins placed by automatic annotation (unreviewed entries).

Sub-pathway: S-adenosyl-L-methionine from L-methionine
Step 1 of 1: methionine adenosyltransferase (EC 2.5.1.6). Genes: HGUI_01758 (A0A1L0FIX3)
  L-methionine + ATP + H2O = S-adenosyl-L-methionine + phosphate + diphosphate [RHEA:21080]
